Organism: Ricinus communis
Source: PlantRegMap
Method: promoter motif matches that lie in conserved elements or pass the FunTFBS conservation filter

Targets with a functional binding site (FunTFBS) (8):
30174.t000005, 29726.t000100, 29908.t000080, 29703.t000079, 28565.t000012, 30068.t000030, 28833.t000007, 28331.t000002

Targets with a motif in a conserved element (148):
29968.t000001, 29607.t000007, 29851.t000025, 30147.t000437, 28838.t000008, 30078.t000042, 30170.t000574, 30111.t000003, 29675.t000007, 29883.t000046, 30190.t000574, 29333.t000015, 29917.t000093, 29822.t000064, 30190.t000466, 29943.t000023, 29685.t000001, 30146.t000093, 28455.t000012, 28470.t000014, 29923.t000003, 30174.t000078, 29680.t000062, 29591.t000005, 29630.t000032,
29842.t000075, 30170.t000343, 30170.t000786, 29912.t000265, 28470.t000013, 29640.t000009, 30128.t000106, 29980.t000009, 30170.t000175, 29842.t000201, 30128.t000457, 29897.t000002, 29883.t000089, 29883.t000034, 29838.t000029, 28748.t000009, 29991.t000027, 29216.t000001, 27798.t000033, 29751.t000101, 28060.t000001, 29822.t000159, 30170.t000312, 29970.t000014, 29929.t000166,
30161.t000001, 29226.t000003, 30169.t000328, 30055.t000099, 29912.t000138, 29813.t000074, 29169.t000001, 29745.t000020, 29900.t000074, 29889.t000052, 29813.t000075, 30042.t000001, 28076.t000009, 29751.t000015, 30198.t000030, 30142.t000020, 29634.t000010, 30146.t000032, 29344.t000005, 29929.t000261, 30147.t000083, 30142.t000021, 29822.t000014, 29825.t000003, 30131.t000236,
29801.t000056, 30147.t000377, 27568.t000001, 30147.t000419, 29813.t000031, 29929.t000284, 29589.t000050, 29929.t000125, 30076.t000268, 30190.t000231, 30147.t000211, 29589.t000042, 30170.t000014, 27451.t000002, 30174.t000554, 28455.t000013, 29770.t000011, 30125.t000011, 30075.t000029, 29737.t000064, 30170.t000073, 28011.t000003, 30190.t000029, 30128.t000345, 30217.t000009,
30143.t000060, 29647.t000039, 30170.t000782, 29822.t000174, 29776.t000011, 29917.t000073, 30128.t000093, 29625.t000043, 29598.t000010, 29729.t000092, 27496.t000004, 29830.t000077, 29615.t000007, 29701.t000028, 29904.t000100, 29988.t000009, 30075.t000057, 30170.t000784, 29673.t000034, 30090.t000013, 27837.t000004, 29739.t000019, 29794.t000184, 30076.t000263, 30174.t000252,
28872.t000002, 30170.t000801, 30076.t000262, 29625.t000044, 30055.t000100, 27985.t000045, 27504.t000034, 29848.t000174, 29830.t000036, 30190.t000002, 29986.t000009, 30131.t000261, 29883.t000050, 29739.t000185, 28179.t000011, 29948.t000024, 29883.t000036, 27866.t000015, 29883.t000033, 29841.t000009, 29620.t000013, 29804.t000061, 30169.t000335

Regulon: 30174.t000295 targets
